KBase model GCF_000830985.1: Nitrogen metabolism
Organism: Marinobacter similis
7 reactions and 4 genes.
The model file names no subsystems; reactions are grouped by the subsystem or pathway that their identifiers have in BiGG, VMH, KEGG or MetaCyc, so a group may be only a fragment of its pathway.

- H+ + H2CO3 <=> H2O + CO2 in the cytosol. carbonate hydro-lyase (carbon-dioxide-forming) (EC 4.2.1.1), encoded by AU14_RS14495.
- H+ + H2CO3 + Cyanate <=> CO2 + Carbamate in the cytosol. Cyanate C-N-lyase (EC 4.2.1.104), encoded by AU14_RS10085.
- 2 H+ + Carbamate <=> CO2 + NH3 in the cytosol. carbamate hydro-lyase (EC 3.5.1.110, 4.2.1.104), encoded by AU14_RS10085.
- 2 H2O + NH3 + 6 Oxidizedferredoxin => 8 H+ + Nitrite + 6 Reducedferredoxin in the cytosol. Ammonia:ferredoxin oxidoreductase (EC 1.7.7.1), no gene assigned.
- 3 NADH + 5 H+ + Nitrite => 2 H2O + 3 NAD + NH3 in the cytosol. ammonium-hydroxide:NADP+ oxidoreductase (EC 1.6.6.-, 1.7.1.15, 1.7.1.4), encoded by AU14_RS07220 and AU14_RS07230.
- 3 NADPH + 5 H+ + Nitrite => 2 H2O + 3 NADP + NH3 in the cytosol. Nitrite reductase (NAD(P)H) (EC 1.7.1.4), encoded by AU14_RS07230 or AU14_RS07220.
- NAD + H+ + 2 Nitrate => NADH + 2 O2 + 2 NO in the cytosol. nitric oxide, NAD(P)H2:oxygen oxidoreductase (EC 1.14.12.17), no gene assigned.